# Aminoacyl-tRNA biosynthesis - Sulfolobus acidocaldarius SUSAZ
KEGG pathway sacs00970
Organism: Sulfolobus acidocaldarius SUSAZ (Prokaryotes > Archaea > Thermoproteota > Sulfolobus)
Projected from a reference pathway through KEGG orthologs, so not all of it need apply to this organism.
Class: Genetic Information Processing > Translation

Reactions:
L-Tyrosine => L-Tyrosyl-tRNA(Tyr). ATP + L-Tyrosine + tRNA(Tyr) <=> AMP + Diphosphate + L-Tyrosyl-tRNA(Tyr) (R02918, EC 6.1.1.1). Catalysed by tyrosyl-tRNA synthetase: SUSAZ_00360.
L-Alanine => L-Alanyl-tRNA. ATP + L-Alanine + tRNA(Ala) <=> AMP + Diphosphate + L-Alanyl-tRNA (R03038, EC 6.1.1.7). Catalysed by alanyl-tRNA synthetase: SUSAZ_05560, SUSAZ_06905.
L-Arginine => L-Arginyl-tRNA(Arg). ATP + L-Arginine + tRNA(Arg) <=> AMP + Diphosphate + L-Arginyl-tRNA(Arg) (R03646, EC 6.1.1.19). Catalysed by arginyl-tRNA synthetase: SUSAZ_06675.
L-Aspartate => L-Aspartyl-tRNA(Asn). ATP + L-Aspartate + tRNA(Asn) <=> AMP + Diphosphate + L-Aspartyl-tRNA(Asn) (R03647, EC 6.1.1.23). Catalysed by nondiscriminating aspartyl-tRNA synthetase: aspC (SUSAZ_03455).
L-Asparaginyl-tRNA(Asn) => L-Aspartyl-tRNA(Asn). L-Asparaginyl-tRNA(Asn) + L-Glutamate + Orthophosphate + ADP <=> L-Aspartyl-tRNA(Asn) + L-Glutamine + ATP + H2O (R04212, EC 6.3.5.6). Catalysed by aspartyl-tRNA(Asn)/glutamyl-tRNA(Gln) amidotransferase subunit A: SUSAZ_01835, SUSAZ_04160, SUSAZ_06355; aspartyl-tRNA(Asn)/glutamyl-tRNA(Gln) amidotransferase subunit B: SUSAZ_03145; aspartyl-tRNA(Asn)/glutamyl-tRNA(Gln) amidotransferase subunit C: SUSAZ_06350.
L-Cysteine => L-Cysteinyl-tRNA(Cys). ATP + L-Cysteine + tRNA(Cys) <=> AMP + Diphosphate + L-Cysteinyl-tRNA(Cys) (R03650, EC 6.1.1.16). Catalysed by cysteinyl-tRNA synthetase: SUSAZ_00765.
Glutaminyl-tRNA => L-Glutamyl-tRNA(Gln). Glutaminyl-tRNA + L-Glutamate + Orthophosphate + ADP <=> L-Glutamyl-tRNA(Gln) + L-Glutamine + ATP + H2O (R03905, EC 6.3.5.7). Catalysed by aspartyl-tRNA(Asn)/glutamyl-tRNA(Gln) amidotransferase subunit A: SUSAZ_01835, SUSAZ_04160, SUSAZ_06355; aspartyl-tRNA(Asn)/glutamyl-tRNA(Gln) amidotransferase subunit B: SUSAZ_03145; aspartyl-tRNA(Asn)/glutamyl-tRNA(Gln) amidotransferase subunit C: SUSAZ_06350; glutamyl-tRNA(Gln) amidotransferase subunit E: SUSAZ_06455; glutamyl-tRNA(Gln) amidotransferase subunit D: SUSAZ_06450.
Glycine => Glycyl-tRNA(Gly). ATP + Glycine + tRNA(Gly) <=> AMP + Diphosphate + Glycyl-tRNA(Gly) (R03654, EC 6.1.1.14). Catalysed by glycyl-tRNA synthetase: SUSAZ_03920.
L-Histidine => L-Histidyl-tRNA(His). ATP + L-Histidine + tRNA(His) <=> AMP + Diphosphate + L-Histidyl-tRNA(His) (R03655, EC 6.1.1.21). Catalysed by histidyl-tRNA synthetase: SUSAZ_02995.
L-Isoleucine => L-Isoleucyl-tRNA(Ile). ATP + L-Isoleucine + tRNA(Ile) <=> AMP + Diphosphate + L-Isoleucyl-tRNA(Ile) (R03656, EC 6.1.1.5). Catalysed by isoleucyl-tRNA synthetase: SUSAZ_02715.
L-Leucine => L-Leucyl-tRNA. ATP + L-Leucine + tRNA(Leu) <=> AMP + Diphosphate + L-Leucyl-tRNA (R03657, EC 6.1.1.4). Catalysed by leucyl-tRNA synthetase: SUSAZ_01915, SUSAZ_07430.
L-Lysine => L-Lysyl-tRNA. ATP + L-Lysine + tRNA(Lys) <=> AMP + Diphosphate + L-Lysyl-tRNA (R03658, EC 6.1.1.6). Catalysed by lysyl-tRNA synthetase, class II: SUSAZ_00315.
L-Methionine => L-Methionyl-tRNA. ATP + L-Methionine + tRNA(Met) <=> AMP + Diphosphate + L-Methionyl-tRNA (R03659, EC 6.1.1.10). Catalysed by methionyl-tRNA synthetase: SUSAZ_07290.
L-Phenylalanine => L-Phenylalanyl-tRNA(Phe). ATP + L-Phenylalanine + tRNA(Phe) <=> AMP + Diphosphate + L-Phenylalanyl-tRNA(Phe) (R03660, EC 6.1.1.20). Catalysed by phenylalanyl-tRNA synthetase alpha chain: SUSAZ_07190; phenylalanyl-tRNA synthetase beta chain: SUSAZ_07185.
L-Proline => L-Prolyl-tRNA(Pro). ATP + L-Proline + tRNA(Pro) <=> AMP + Diphosphate + L-Prolyl-tRNA(Pro) (R03661, EC 6.1.1.15). Catalysed by prolyl-tRNA synthetase: SUSAZ_07335.
L-Serine => L-Seryl-tRNA(Ser). ATP + L-Serine + tRNA(Ser) <=> AMP + Diphosphate + L-Seryl-tRNA(Ser) (R03662, EC 6.1.1.11). Catalysed by seryl-tRNA synthetase: SUSAZ_07490.
L-Threonine => L-Threonyl-tRNA(Thr). ATP + L-Threonine + tRNA(Thr) <=> AMP + Diphosphate + L-Threonyl-tRNA(Thr) (R03663, EC 6.1.1.3). Catalysed by threonyl-tRNA synthetase: thrS (SUSAZ_06025).
L-Tryptophan => L-Tryptophanyl-tRNA(Trp). ATP + L-Tryptophan + tRNA(Trp) <=> AMP + Diphosphate + L-Tryptophanyl-tRNA(Trp) (R03664, EC 6.1.1.2). Catalysed by tryptophanyl-tRNA synthetase: SUSAZ_02295.
L-Valine => L-Valyl-tRNA(Val). ATP + L-Valine + tRNA(Val) <=> AMP + Diphosphate + L-Valyl-tRNA(Val) (R03665, EC 6.1.1.9). Catalysed by valyl-tRNA synthetase: SUSAZ_06840.
L-Aspartate => L-Aspartyl-tRNA(Asp). tRNA(Asp) + L-Aspartate + ATP <=> L-Aspartyl-tRNA(Asp) + Diphosphate + AMP (R05577, EC 6.1.1.23). Catalysed by nondiscriminating aspartyl-tRNA synthetase: aspC.
L-Glutamate => L-Glutamyl-tRNA(Glu). tRNA(Glu) + L-Glutamate + ATP <=> L-Glutamyl-tRNA(Glu) + Diphosphate + AMP (R05578, EC 6.1.1.17). Catalysed by glutamyl-tRNA synthetase: SUSAZ_07230.
L-Serine => L-Seryl-tRNA(Sec). ATP + L-Serine + tRNA(Sec) <=> AMP + Diphosphate + L-Seryl-tRNA(Sec) (R08218, EC 6.1.1.11). Catalysed by seryl-tRNA synthetase: SUSAZ_07490.

Other genes on the map:
SUSAZ_03265: tRNA-Ala [K14218]
SUSAZ_06070: tRNA-Ala [K14218]
SUSAZ_11105: tRNA-Ala [K14218]
SUSAZ_00855: tRNA-Arg [K14219]
SUSAZ_03050: tRNA-Arg [K14219]
SUSAZ_06670: tRNA-Arg [K14219]
SUSAZ_06895: tRNA-Arg [K14219]
SUSAZ_07240: tRNA-Arg [K14219]
SUSAZ_10995: tRNA-Asn [K14220]
SUSAZ_02415: tRNA-Asp [K14221]
SUSAZ_03435: tRNA-Cys [K14222]
SUSAZ_02435: tRNA-Gln [K14223]
SUSAZ_06885: tRNA-Gln [K14223]
SUSAZ_02385: tRNA-Glu [K14224]
SUSAZ_03955: tRNA-Glu [K14224]
SUSAZ_02420: tRNA-Gly [K14225]
SUSAZ_02535: tRNA-Gly [K14225]
SUSAZ_10900: tRNA-Gly [K14225]
SUSAZ_02330: tRNA-His [K14226]
SUSAZ_06055: tRNA-Ile [K14227]
SUSAZ_02855: tRNA-Leu [K14228]
SUSAZ_02900: tRNA-Leu [K14228]
SUSAZ_04060: tRNA-Leu [K14228]
SUSAZ_04600: tRNA-Leu [K14228]
SUSAZ_06225: tRNA-Leu [K14228]
SUSAZ_03410: tRNA-Lys [K14229]
SUSAZ_03425: tRNA-Lys [K14229]
SUSAZ_02410: tRNA-Met [K14230]
SUSAZ_02915: tRNA-Met [K14230]
SUSAZ_06530: tRNA-Met [K14230]
SUSAZ_02540: tRNA-Phe [K14231]
SUSAZ_00295: tRNA-Pro [K14232]
SUSAZ_06165: tRNA-Pro [K14232]
SUSAZ_11115: tRNA-Pro [K14232]
SUSAZ_00460: tRNA-Ser [K14233]
SUSAZ_02895: tRNA-Ser [K14233]
SUSAZ_03060: tRNA-Ser [K14233]
SUSAZ_03655: tRNA-Ser [K14233]
SUSAZ_03170: tRNA-Thr [K14234]
SUSAZ_06005: tRNA-Thr [K14234]
SUSAZ_06660: tRNA-Thr [K14234]
SUSAZ_00310: tRNA-Trp [K14235]
SUSAZ_04055: tRNA-Tyr [K14236]
SUSAZ_02865: tRNA-Val [K14237]
SUSAZ_02925: tRNA-Val [K14237]
SUSAZ_03315: tRNA-Val [K14237]
